MapMan bin: Vesicle trafficking > post-Golgi trafficking > vesicle tethering > Golgin-mediated tethering > golgin (GRIP)
Species: Vanilla planifolia
Database: MapMan bin assignment (PLAZA 5.0)
Identifier: 22.3.4.10.1
Parent bin: Vesicle trafficking > post-Golgi trafficking > vesicle tethering > Golgin-mediated tethering

Genes assigned to this bin (2):
- HPP92_003508
- HPP92_003502
